# Cysteine and methionine metabolism - Rugositalea oryzae
KEGG pathway rhz00270
Organism: Rugositalea oryzae (Prokaryotes > Bacteria > Alphaproteobacteria > Rugositalea)
The steps and any description are KEGG's general ones. This genome's genes are matched to them by orthology.
Class: Metabolism > Amino acid metabolism

Methionine biosynthesis, aspartate => homoserine => methionine (module M00017, complete in this genome):
1. L-Aspartate => 4-Phospho-L-aspartate. ATP + L-Aspartate <=> ADP + 4-Phospho-L-aspartate (R00480, EC 2.7.2.4). Catalysed by aspartate kinase: RHPLAN_07250.
2. 4-Phospho-L-aspartate => L-Aspartate 4-semialdehyde. L-Aspartate 4-semialdehyde + Orthophosphate + NADP+ <=> 4-Phospho-L-aspartate + NADPH + H+ (R02291, EC 1.2.1.11). Catalysed by aspartate-semialdehyde dehydrogenase: RHPLAN_04530.
3. L-Aspartate 4-semialdehyde <=> L-Homoserine. L-Homoserine + NAD+ <=> L-Aspartate 4-semialdehyde + NADH + H+ (R01773, EC 1.1.1.3). Catalysed by homoserine dehydrogenase: RHPLAN_33030. Alternatively: L-Homoserine + NADP+ <=> L-Aspartate 4-semialdehyde + NADPH + H+ (R01775, EC 1.1.1.3). Catalysed by homoserine dehydrogenase: RHPLAN_33030.
4. L-Homoserine <=> O-Succinyl-L-homoserine. Succinyl-CoA + L-Homoserine <=> CoA + O-Succinyl-L-homoserine (R01777, EC 2.3.1.46). Catalysed by homoserine O-acetyltransferase/O-succinyltransferase: RHPLAN_08480, RHPLAN_12210.
5. O-Succinyl-L-homoserine => L-Cystathionine. O-Succinyl-L-homoserine + L-Cysteine <=> L-Cystathionine + Succinate (R03260, EC 2.5.1.48). Catalysed by cystathionine gamma-synthase: RHPLAN_27160, RHPLAN_66180.
6. From the product of step 3: L-Homoserine => O-Phospho-L-homoserine. Reaction R01771. No gene is listed for this step.
7. O-Phospho-L-homoserine => L-Cystathionine. Reaction R13363. No gene is listed for this step.
8. L-Cystathionine => L-Homocysteine. L-Cystathionine + H2O <=> L-Homocysteine + Ammonia + Pyruvate (R01286, EC 4.4.1.13). Catalysed by cysteine-S-conjugate beta-lyase: RHPLAN_33550; cysteine-S-conjugate beta-lyase: RHPLAN_59810.
9. L-Homocysteine => L-Methionine. 5-Methyltetrahydrofolate + L-Homocysteine <=> Tetrahydrofolate + L-Methionine (R00946, EC 2.1.1.13). Catalysed by 5-methyltetrahydrofolate--homocysteine methyltransferase: RHPLAN_24140. Alternatively: 5-Methyltetrahydropteroyltri-L-glutamate + L-Homocysteine <=> Tetrahydropteroyltri-L-glutamate + L-Methionine (R04405, EC 2.1.1.14). Catalysed by 5-methyltetrahydropteroyltriglutamate--homocysteine methyltransferase: RHPLAN_00940, RHPLAN_08950, RHPLAN_11430, RHPLAN_11480, RHPLAN_14430, RHPLAN_17560, RHPLAN_21910, RHPLAN_24230, RHPLAN_29820, RHPLAN_36410, RHPLAN_36430, RHPLAN_36460, RHPLAN_41840, RHPLAN_43150, RHPLAN_48780, RHPLAN_49890, RHPLAN_60730, RHPLAN_60920, RHPLAN_67130, RHPLAN_68180.

Cysteine biosynthesis, serine => cysteine (module M00021, complete in this genome):
1. L-Serine <=> O-Acetyl-L-serine. L-Serine + Acetyl-CoA <=> O-Acetyl-L-serine + CoA (R00586, EC 2.3.1.30). Catalysed by serine O-acetyltransferase: RHPLAN_43090.
2. O-Acetyl-L-serine + Hydrogen sulfide => L-Cysteine. O-Acetyl-L-serine + Hydrogen sulfide <=> L-Cysteine + Acetate (R00897, EC 2.5.1.47). Catalysed by cysteine synthase: RHPLAN_33660.

Methionine degradation (module M00035, partly present):
1. L-Methionine => S-Adenosyl-L-methionine. Orthophosphate + Diphosphate + S-Adenosyl-L-methionine <=> ATP + L-Methionine + H2O (R00177, EC 2.5.1.6). Catalysed by S-adenosylmethionine synthetase: RHPLAN_01050.
2. S-Adenosyl-L-methionine => S-Adenosyl-L-homocysteine. S-Adenosyl-L-methionine + DNA cytosine <=> S-Adenosyl-L-homocysteine + 5-Methylcytosine in DNA (R04858, EC 2.1.1.37). Catalysed by DNA (cytosine-5)-methyltransferase 1: RHPLAN_63060.
3. S-Adenosyl-L-homocysteine => L-Homocysteine. S-Adenosyl-L-homocysteine + H2O <=> Adenosine + L-Homocysteine (R00192, EC 3.13.2.1). Catalysed by adenosylhomocysteinase: RHPLAN_67650.
4. L-Serine + L-Homocysteine => L-Cystathionine. Reaction R01290. No gene is listed for this step.

Further reactions:
- S-Adenosylmethioninamine => 5'-Methylthioadenosine. S-Adenosylmethioninamine + Putrescine <=> 5'-Methylthioadenosine + Spermidine (R01920, EC 2.5.1.16). Catalysed by spermidine synthase: RHPLAN_33200.
- 5'-Methylthioadenosine => S-Methyl-5-thio-D-ribose 1-phosphate. 5'-Methylthioadenosine + Orthophosphate <=> Adenine + S-Methyl-5-thio-D-ribose 1-phosphate (R01402, EC 2.4.2.28). Catalysed by 5'-methylthioadenosine phosphorylase: RHPLAN_24830; purine-nucleoside/S-methyl-5'-thioadenosine phosphorylase / adenosine deaminase: RHPLAN_14860.
- S-Methyl-5-thio-D-ribose 1-phosphate <=> S-Methyl-5-thio-D-ribulose 1-phosphate (R04420, EC 5.3.1.23). Catalysed by methylthioribose-1-phosphate isomerase: RHPLAN_70290.
- Methanethiol => L-Methionine. O-Acetyl-L-homoserine + Methanethiol <=> L-Methionine + Acetate (R00651, EC 2.5.1.49). Catalysed by O-acetylhomoserine (thiol)-lyase: RHPLAN_35590, RHPLAN_38300.
- 5'-Methylthioadenosine => 5'-S-Methyl-5'-thioinosine. 5'-Methylthioadenosine + H2O <=> 5'-S-Methyl-5'-thioinosine + Ammonia (R09660, EC 3.5.4.31). Catalysed by 5-methylthioadenosine/S-adenosylhomocysteine deaminase: RHPLAN_55600.
- S-Inosyl-L-homocysteine => S-Adenosyl-L-homocysteine. S-Adenosyl-L-homocysteine + H2O <=> S-Inosyl-L-homocysteine + Ammonia (R00193, EC 3.5.4.28). Catalysed by 5-methylthioadenosine/S-adenosylhomocysteine deaminase: RHPLAN_55600.
- L-Homoserine => O-Acetyl-L-homoserine. Acetyl-CoA + L-Homoserine <=> CoA + O-Acetyl-L-homoserine (R01776, EC 2.3.1.31). Catalysed by homoserine O-acetyltransferase/O-succinyltransferase: RHPLAN_08480, RHPLAN_12210.
- O-Acetyl-L-homoserine => L-Homocysteine. O-Acetyl-L-homoserine + Hydrogen sulfide <=> L-Homocysteine + Acetate (R01287, EC 2.5.1.49). Catalysed by O-acetylhomoserine (thiol)-lyase: RHPLAN_35590, RHPLAN_38300.
- O-Acetyl-L-homoserine => L-Homocysteine. O-Acetyl-L-homoserine + Thiosulfate + Thioredoxin + H+ <=> L-Homocysteine + Sulfite + Thioredoxin disulfide + Acetate (R02026). Catalysed by cystathionine gamma-synthase: RHPLAN_27160, RHPLAN_66180; O-acetylhomoserine (thiol)-lyase: RHPLAN_35590, RHPLAN_38300.
- O-Acetyl-L-homoserine => L-Cystathionine. O-Acetyl-L-homoserine + L-Cysteine <=> L-Cystathionine + Acetate (R03217, EC 2.5.1.48). Catalysed by cystathionine gamma-synthase: RHPLAN_27160, RHPLAN_66180.
- O-Succinyl-L-homoserine => 2-Oxobutanoate. O-Succinyl-L-homoserine + H2O <=> 2-Oxobutanoate + Succinate + Ammonia (R00999, EC 2.5.1.48). Catalysed by cystathionine gamma-synthase: RHPLAN_27160, RHPLAN_66180.
- 2-Oxobutanoate <=> (S)-2-Aminobutanoate. (S)-2-Aminobutanoate + 2-Oxoglutarate <=> 2-Oxobutanoate + L-Glutamate (R10991, EC 2.6.1.42). Catalysed by branched-chain amino acid aminotransferase: RHPLAN_14710, RHPLAN_20710, RHPLAN_29060.
- (S)-2-Aminobutanoate => gamma-L-Glutamyl-L-2-aminobutyrate. ATP + L-Glutamate + (S)-2-Aminobutanoate <=> ADP + Orthophosphate + gamma-L-Glutamyl-L-2-aminobutyrate (R10993, EC 6.3.2.2). Catalysed by glutamate---cysteine ligase: RHPLAN_64110.
- O-Succinyl-L-homoserine => L-Homocysteine. O-Succinyl-L-homoserine + Hydrogen sulfide <=> L-Homocysteine + Succinate (R01288, EC 2.5.1.48, 2.5.1.-). Catalysed by cystathionine gamma-synthase: RHPLAN_27160, RHPLAN_66180; O-succinylhomoserine sulfhydrylase: RHPLAN_64600.
- L-Cysteine <=> Pyruvate. L-Cysteine + H2O <=> Hydrogen sulfide + Pyruvate + Ammonia (R00782, EC 4.4.1.13). Catalysed by cysteine-S-conjugate beta-lyase: RHPLAN_33550; cysteine-S-conjugate beta-lyase: RHPLAN_59810.
- 3-Sulfino-L-alanine => 3-Sulfinylpyruvate. 3-Sulfino-L-alanine + 2-Oxoglutarate <=> 3-Sulfinylpyruvate + L-Glutamate (R02619, EC 2.6.1.1). Catalysed by aspartate aminotransferase: RHPLAN_16950.
- Mercaptopyruvate => Pyruvate. Mercaptopyruvate + Thioredoxin <=> Hydrogen sulfide + Pyruvate + Thioredoxin disulfide (R03105, EC 2.8.1.2). Catalysed by thiosulfate/3-mercaptopyruvate sulfurtransferase: RHPLAN_33650, RHPLAN_66880.
- L-Cysteine <=> Mercaptopyruvate. L-Cysteine + 2-Oxoglutarate <=> Mercaptopyruvate + Glutamate (R00896, EC 2.6.1.1). Catalysed by aspartate aminotransferase: RHPLAN_16950.
- L-Cysteate <=> 3-Sulfopyruvate. L-Cysteate + 2-Oxoglutarate <=> 3-Sulfopyruvate + L-Glutamate (R02433, EC 2.6.1.1). Catalysed by aspartate aminotransferase: RHPLAN_16950.
- L-Cystine => Thiocysteine. L-Cystine + H2O <=> Pyruvate + Ammonia + Thiocysteine (R02408, EC 4.4.1.13). Catalysed by cysteine-S-conjugate beta-lyase: RHPLAN_33550; cysteine-S-conjugate beta-lyase: RHPLAN_59810.
- O-Phospho-L-serine <=> 3-Phosphonooxypyruvate. O-Phospho-L-serine + 2-Oxoglutarate <=> 3-Phosphonooxypyruvate + L-Glutamate (R04173, EC 2.6.1.52). Catalysed by phosphoserine aminotransferase: RHPLAN_59960.
- 3-Phosphonooxypyruvate <=> 3-Phospho-D-glycerate. 3-Phospho-D-glycerate + NAD+ <=> 3-Phosphonooxypyruvate + NADH + H+ (R01513, EC 1.1.1.95). Catalysed by D-3-phosphoglycerate dehydrogenase / 2-oxoglutarate reductase: RHPLAN_08300, RHPLAN_19540, RHPLAN_27190, RHPLAN_33130, RHPLAN_59940, RHPLAN_60170.
- O-Phospho-L-serine => L-Cysteine. O-Phospho-L-serine + Hydrogen sulfide <=> L-Cysteine + Orthophosphate (R07274, EC 2.5.1.47). Catalysed by cysteine synthase: RHPLAN_33660.
- (2R)-3-Sulfolactate <=> 3-Sulfopyruvate. (2R)-3-Sulfolactate + NAD+ <=> 3-Sulfopyruvate + NADH + H+ (R07136, EC 1.1.1.37). Catalysed by malate dehydrogenase: RHPLAN_04990.
- (2R)-3-Sulfolactate <=> 3-Sulfopyruvate. (2R)-3-Sulfolactate + NADP+ <=> 3-Sulfopyruvate + NADPH + H+ (R07137, EC 1.1.1.338). Catalysed by (2R)-3-sulfolactate dehydrogenase (NADP+): RHPLAN_09770.
- (2R)-3-Sulfolactate => HSO3- + Pyruvate. (2R)-3-Sulfolactate <=> Pyruvate + HSO3- (R07633, EC 4.4.1.24). Catalysed by (2R)-sulfolactate sulfo-lyase subunit alpha: RHPLAN_09790; (2R)-sulfolactate sulfo-lyase subunit beta: RHPLAN_09780.

Modules complete in this genome:
- Cysteine biosynthesis, serine => cysteine (M00021)
- Methionine biosynthesis, aspartate => homoserine => methionine (M00017)
